MapMan bin: Protein homeostasis > ubiquitin-proteasome system > membrane-associated protein degradation
Species: Spirodela polyrhiza
Database: MapMan bin assignment (MapMan store resource 545)
Identifier: 19.2.4
Parent bin: Protein homeostasis > ubiquitin-proteasome system
Child terms with annotated genes: Protein homeostasis > ubiquitin-proteasome system > membrane-associated protein degradation > CDC48-NPL4-UFD1 chaperone complex (7); Protein homeostasis > ubiquitin-proteasome system > membrane-associated protein degradation > ER-associated protein degradation (ERAD) (25); Protein homeostasis > ubiquitin-proteasome system > membrane-associated protein degradation > chloroplast-associated protein degradation (CHLORAD) (2); Protein homeostasis > ubiquitin-proteasome system > membrane-associated protein degradation > lipid droplet-associated protein degradation (LDAD) (1); Protein homeostasis > ubiquitin-proteasome system > membrane-associated protein degradation > inner nuclear membrane-associated protein degradation (INMAD) (1)

Protein homeostasis > ubiquitin-proteasome system > membrane-associated protein degradation > CDC48-NPL4-UFD1 chaperone complex (7):
- spipo3g0107600
- spipo31g0001600
- spipo23g0015300
- spipo3g0043500
- spipo1g0026200
- spipo16g0038900
- spipo1g0059600

Protein homeostasis > ubiquitin-proteasome system > membrane-associated protein degradation > ER-associated protein degradation (ERAD) (25):
- spipo6g0043300
- spipo2g0013300
- spipo2g0022600
- spipo15g0031500
- spipo2g0114000
- spipo14g0050100
- spipo31g0008900
- spipo28g0014200
- spipo18g0006000
- spipo7g0017000
- spipo9g0049400
- spipo31g0008600
- spipo29g0023300
- spipo9g0056100
- spipo0g0173600
- spipo22g0036800
- spipo14g0051100
- spipo31g0008500
- spipo20g0003800
- spipo9g0018400
- spipo0g0022800
- spipo6g0014100
- spipo29g0017800
- spipo11g0046000
- spipo5g0020300

Protein homeostasis > ubiquitin-proteasome system > membrane-associated protein degradation > chloroplast-associated protein degradation (CHLORAD) (2):
- spipo24g0032200
- spipo6g0036200

Protein homeostasis > ubiquitin-proteasome system > membrane-associated protein degradation > lipid droplet-associated protein degradation (LDAD) (1):
spipo11g0026500

Protein homeostasis > ubiquitin-proteasome system > membrane-associated protein degradation > inner nuclear membrane-associated protein degradation (INMAD) (1):
- spipo5g0030100
